Organism: Novosphingobium guangzhouense. Proteins placed by automatic annotation (unreviewed entries).

Sub-pathway: L-homocysteine from O-succinyl-L-homoserine
Step 1 of 1. Genes: metZ (A8V01_07440, A0A2K2FVS6)
  O-succinyl-L-homoserine + hydrogen sulfide = L-homocysteine + succinate [RHEA:27826]

Sub-pathway: L-homoserine from L-aspartate
Step 1 of 3: aspartate kinase (EC 2.7.2.4). Genes: A8V01_09320 (A0A2K2FUU4)
  L-aspartate + ATP = 4-phospho-L-aspartate + ADP [RHEA:23776]
Step 2 of 3: aspartate-semialdehyde dehydrogenase (EC 1.2.1.11). Genes: asd (A8V01_24980, A0A2K2FWE2), asd (A8V01_05320, A0A2K2FZ20)
  L-aspartate 4-semialdehyde + phosphate + NADP(+) = 4-phospho-L-aspartate + NADPH + H(+) [RHEA:24284]

Sub-pathway: O-acetyl-L-homoserine from L-homoserine
Step 1 of 1: homoserine O-acetyltransferase (EC 2.3.1.31). Genes: metXA (A8V01_20985, A0A2K2FZN5)
  L-homoserine + acetyl-CoA = O-acetyl-L-homoserine + CoA [RHEA:13701]

Not placed at a step:
Other members. Genes: A8V01_22765 (A0A2K2FY21)

Pathway: L-methionine biosynthesis via de novo pathway (amino-acid biosynthesis) in Novosphingobium guangzhouense.
